CTU1: predicted functional interactions
Reactome functional interaction network. Organism: Homo sapiens.

CTU1 has a predicted functional interaction (classifier score) with ALKBH8 (0.89), TRMT11 (0.89), TRMU (0.92).